Type X secretion system in Enterobacter cloacae sub cloacae ATCC 13047

Genome GCF_000025565.1 (Gammaproteobacteria); 1 of 6 orthologous groups present.

- ChiX, Type X secretion system peptidoglycan hydrolase component ChiX (COG6078): ECL_RS13950 (WP_013097390.1, 113 aa)
Not found in this genome: ChiW (COG6077), ChiY (COG6079), ChiZ (COG6080), LydA (COG6081), ZliS (COG3926)
